A KEGG organism pathway
Organism: Leptidea sinapis (Wood White) (Eukaryotes > Animals > Insects > Lepidoptera)
Projected from a reference pathway through KEGG orthologs, so not all of it need apply to this organism.

Reaction sequence 1
1) D-Galactose <=> alpha-D-Galactose (R10619, EC 5.1.3.3). Catalysed by aldose 1-epimerase: 126978160, 126978162, 126978164, 126978169, 126978287.
2) alpha-D-Galactose => alpha-D-Galactose 1-phosphate. ATP + alpha-D-Galactose <=> ADP + alpha-D-Galactose 1-phosphate (R01092, EC 2.7.1.6). Catalysed by galactokinase: 126969490.
3) alpha-D-Galactose 1-phosphate + UDP-glucose <=> UDP-alpha-D-galactose + D-Glucose 1-phosphate. UDP-glucose + alpha-D-Galactose 1-phosphate <=> D-Glucose 1-phosphate + UDP-alpha-D-galactose (R00955, EC 2.7.7.12). Catalysed by UDPglucose--hexose-1-phosphate uridylyltransferase: Galt (126973237).
4) UDP-alpha-D-galactose <=> UDP-glucose. UDP-glucose <=> UDP-alpha-D-galactose (R00291, EC 5.1.3.2). Catalysed by UDP-glucose 4-epimerase: Gale (126967659), 126972013.

Further reactions
* D-Galactose <=> Galactitol. D-Galactose + NADH + H+ <=> Galactitol + NAD+ (R01093, EC 1.1.1.21). Catalysed by aldehyde reductase: 126973330, 126973364.
* D-Tagatose 6-phosphate <=> D-Tagatose 1,6-bisphosphate. D-Tagatose 6-phosphate + ATP <=> D-Tagatose 1,6-bisphosphate + ADP (R03236, EC 2.7.1.11). Catalysed by 6-phosphofructokinase 1: Pfk (126966386).
* D-Tagatose 6-phosphate <=> D-Tagatose 1,6-bisphosphate. CTP + D-Tagatose 6-phosphate <=> CDP + D-Tagatose 1,6-bisphosphate (R03237, EC 2.7.1.11). Catalysed by 6-phosphofructokinase 1: Pfk.
* D-Tagatose 6-phosphate <=> D-Tagatose 1,6-bisphosphate. UTP + D-Tagatose 6-phosphate <=> UDP + D-Tagatose 1,6-bisphosphate (R03238, EC 2.7.1.11). Catalysed by 6-phosphofructokinase 1: Pfk.
* D-Tagatose 6-phosphate <=> D-Tagatose 1,6-bisphosphate. ITP + D-Tagatose 6-phosphate <=> IDP + D-Tagatose 1,6-bisphosphate (R03239, EC 2.7.1.11). Catalysed by 6-phosphofructokinase 1: Pfk.
* D-Galactose <=> Galactitol. D-Galactose + NADPH + H+ <=> Galactitol + NADP+ (R01095, EC 1.1.1.21). Catalysed by aldehyde reductase: 126973330, 126973364.
* alpha-D-Glucose <=> alpha-D-Glucose 6-phosphate. ATP + alpha-D-Glucose <=> ADP + alpha-D-Glucose 6-phosphate (R01786, EC 2.7.1.1). Catalysed by hexokinase: 126974776, Hex-A (126975346).
* alpha-D-Glucose 6-phosphate <=> alpha-D-Glucose. alpha-D-Glucose 6-phosphate + H2O <=> alpha-D-Glucose + Orthophosphate (R01788, EC 3.1.3.9). Catalysed by glucose-6-phosphatase: G6P (126968518).
* Sucrose => D-Glucose + D-Fructose. Sucrose + H2O <=> D-Fructose + D-Glucose (R00801, EC 3.2.1.20, 3.2.1.26). Catalysed by alpha-glucosidase: 126969222, 126969223, 126969224, 126974567, 126977056, 126979894; beta-fructofuranosidase: 126964523, 126977015; lysosomal alpha-glucosidase: 126973143, 126976578.
* Raffinose => Melibiose. Raffinose + H2O <=> Melibiose + D-Fructose (R02410, EC 3.2.1.26). Catalysed by beta-fructofuranosidase: 126964523, 126977015.
* Stachyose => D-Gal alpha 1->6D-Gal alpha 1->6D-Glucose. Stachyose + H2O <=> D-Gal alpha 1->6D-Gal alpha 1->6D-Glucose + D-Fructose (R03635, EC 3.2.1.26). Catalysed by beta-fructofuranosidase: 126964523, 126977015.
* D-Glucose 1-phosphate <=> UDP-glucose. UTP + D-Glucose 1-phosphate <=> Diphosphate + UDP-glucose (R00289, EC 2.7.7.9). Catalysed by UTP--glucose-1-phosphate uridylyltransferase: UGP (126975617).
* D-Glucose 1-phosphate <=> alpha-D-Glucose 6-phosphate (R00959, EC 5.4.2.2). Catalysed by phosphoglucomutase: Pgm1 (126965237); phosphoglucomutase / phosphopentomutase: Pgm2a (126967972).

Name of this pathway: Galactose metabolism - Leptidea sinapis (Wood White)
KEGG pathway lsin00052
Class: Metabolism > Carbohydrate metabolism

Modules complete in this genome
* Galactose degradation, Leloir pathway, galactose => alpha-D-glucose-1P (M00632)
* UDP-Gal biosynthesis, Gal => UDP-Gal (M00554)
